L-arabinose degradation via L-ribulose in Chryseobacterium bernardetii

Class: Carbohydrate degradation. Proteins placed by automatic annotation (unreviewed entries).

Sub-pathway: D-xylulose 5-phosphate from L-arabinose (bacterial route)
Step 1 of 3: L-arabinose isomerase (EC 5.3.1.4). Genes: araA (EG339_15235, A0A3G6T949)
  beta-L-arabinopyranose = L-ribulose [RHEA:14821]
Step 2 of 3: ribulokinase (EC 2.7.1.16). Genes: EG339_15225 (A0A3G6TD99)
  L-ribulose + ATP = L-ribulose 5-phosphate + ADP + H(+) [RHEA:22072]
